Isopentenyl diphosphate biosynthesis via DXP pathway in Allochromatium humboldtianum

Class: Isoprenoid biosynthesis. Proteins placed by automatic annotation (unreviewed entries).

Sub-pathway: isopentenyl diphosphate from 1-deoxy-D-xylulose 5-phosphate
Step 1 of 6: 1-deoxy-D-xylulose-5-phosphate reductoisomerase (EC 1.1.1.267). Genes: dxr (HW932_17330, A0A850RQ46)
  2-C-methyl-D-erythritol 4-phosphate + NADP(+) = 1-deoxy-D-xylulose 5-phosphate + NADPH + H(+) [RHEA:13717]
Step 2 of 6: 2-C-methyl-D-erythritol 4-phosphate cytidylyltransferase (EC 2.7.7.60). Genes: ispD (HW932_00910, A0A850R376)
  2-C-methyl-D-erythritol 4-phosphate + CTP + H(+) = 4-CDP-2-C-methyl-D-erythritol + diphosphate [RHEA:13429]
Step 3 of 6: 4-(cytidine 5'-diphospho)-2-C-methyl-D-erythritol kinase (EC 2.7.1.148). Genes: ispE (HW932_16560, A0A850RHH7)
  4-CDP-2-C-methyl-D-erythritol + ATP = 4-CDP-2-C-methyl-D-erythritol 2-phosphate + ADP + H(+) [RHEA:18437]
Step 4 of 6: 2-C-methyl-D-erythritol 2,4-cyclodiphosphate synthase (EC 4.6.1.12). Genes: ispF (HW932_00915, A0A850QZU7)
  4-CDP-2-C-methyl-D-erythritol 2-phosphate = 2-C-methyl-D-erythritol 2,4-cyclic diphosphate + CMP [RHEA:23864]
Step 5 of 6: (E)-4-hydroxy-3-methylbut-2-enyl-diphosphate synthase (flavodoxin) (EC 1.17.7.3). Genes: ispG (HW932_04245, A0A850RB35)
  (2E)-4-hydroxy-3-methylbut-2-enyl diphosphate + oxidized [flavodoxin] + H2O + 2 H(+) = 2-C-methyl-D-erythritol 2,4-cyclic diphosphate + reduced [flavodoxin] [RHEA:43604]
Step 6 of 6: 4-hydroxy-3-methylbut-2-enyl diphosphate reductase (EC 1.17.7.4). Genes: ispH (HW932_13860, A0A850RDN4)
  dimethylallyl diphosphate + 2 oxidized [2Fe-2S]-[ferredoxin] + H2O = (2E)-4-hydroxy-3-methylbut-2-enyl diphosphate + 2 reduced [2Fe-2S]-[ferredoxin] + 2 H(+) [RHEA:24825]
  isopentenyl diphosphate + 2 oxidized [2Fe-2S]-[ferredoxin] + H2O = (2E)-4-hydroxy-3-methylbut-2-enyl diphosphate + 2 reduced [2Fe-2S]-[ferredoxin] + 2 H(+) [RHEA:24488]
